Folate Metabolism in Haematobacter massiliensis CCUG 47968
Subsystem of EMBL GEMs Haematobacter massiliensis CCUG 47968, a genome-scale metabolic model of Haematobacter massiliensis CCUG 47968. It holds 12 reactions and 8 genes.
The model file names no subsystems; reactions are grouped by the subsystem or pathway that their identifiers have in BiGG, VMH, KEGG or MetaCyc, so a group may be only a fragment of its pathway.

- Glycolaldehyde + H2O + NAD+ => Glycolate + 2 H+ + NADH in the cytosol. Glycolaldehyde dehydrogenase (EC 1.2.1.21), encoded by WP_035710234.1.
- ATP + 2 Amino 4 hydroxy 6 hydroxymethyl 7 8 dihydropteridine => AMP + H+ + 2 Amino 4 hydroxy 6 hydroxymethyl 7 8 dihydropteridine diphosphate in the cytosol. 2-amino-4-hydroxy-6-hydroxymethyldihydropteridine diphosphokinase, no gene assigned.
- 4-Aminobenzoate + 2 Amino 4 hydroxy 6 hydroxymethyl 7 8 dihydropteridine diphosphate => Dihydropteroate + Diphosphate in the cytosol. Dihydropteroate synthase (EC 2.5.1.15), encoded by WP_035713277.1.
- 5,10-Methylenetetrahydrofolate + NADP+ <=> 5,10-Methenyltetrahydrofolate + NADPH in the cytosol. Methylenetetrahydrofolate dehydrogenase (NADP) (EC 1.5.1.5), encoded by WP_035709439.1.
- H2O + 5,10-Methenyltetrahydrofolate <=> 10-Formyltetrahydrofolate + H+ in the cytosol. Methenyltetrahydrofolate cyclohydrolase (EC 3.5.4.9), encoded by WP_035709439.1 or WP_035709440.1.
- 10-Formyltetrahydrofolate + H2O => Formate + H+ + 5,6,7,8-Tetrahydrofolate in the cytosol. Formyltetrahydrofolate deformylase (EC 3.5.1.10), encoded by WP_035710507.1.
- ATP + Formate + 5,6,7,8-Tetrahydrofolate => 10-Formyltetrahydrofolate + ADP + Phosphate in the cytosol. Formate-tetrahydrofolate ligase (EC 6.3.4.3), encoded by WP_035709440.1.
- H2O + 5,10-Methenyltetrahydrofolate => 5-Formyltetrahydrofolate + H+ in the cytosol. Tetrahydrofolate aminomethyltransferase (EC 2.1.2.10), encoded by WP_035706644.1.
- 5-Formyltetrahydrofolate + H+ => H2O + 5,10-Methenyltetrahydrofolate in the cytosol. Aminomethyltransferase (EC 2.1.2.10), encoded by WP_035706034.1.
- 5-Formyltetrahydrofolate + ATP => ADP + 5,10-Methenyltetrahydrofolate + Phosphate in the cytosol. 5 formethyltetrahydrofolate cyclo ligase (EC 6.3.3.2), encoded by WP_035706034.1.
- 2 H+ + 5,10-Methylenetetrahydrofolate + NADH => 5-Methyltetrahydrofolate + NAD+ in the cytosol. 5,10-methylenetetrahydrofolate reductase (NADH) (EC 1.5.1.20), encoded by WP_035706357.1.
- H+ + 5,10-Methylenetetrahydrofolate + NADH => 5-Methyltetrahydrofolate + NAD+ in the cytosol. 5,10-methylenetetrahydrofolate reductase (NADH) (EC 1.5.1.20), encoded by WP_035706357.1.